# Cytoskeleton organisation > microtubular network > microtubule Tubulin heterodimer formation > Augmin gamma-Tubulin Ring Complex recruiting complex > component AUG6

Organism: Trifolium pratense
Source: MapMan bin assignment (PLAZA 5.0)

Genes assigned to this bin (1):
- TPR.G36528

Identifier: 20.1.2.2.6
Parent bin: Cytoskeleton organisation > microtubular network > microtubule Tubulin heterodimer formation > Augmin gamma-Tubulin Ring Complex recruiting complex
